# Monobactam biosynthesis - Alloyangia pacifica
KEGG pathway ypac00261
Organism: Alloyangia pacifica (Prokaryotes > Bacteria > Alphaproteobacteria > Alloyangia)
The steps and any description are KEGG's general ones. This genome's genes are matched to them by orthology.
Only part of this genome's gene assignments is listed here.
Class: Metabolism > Biosynthesis of other secondary metabolites

Monobactams are beta-lactam antibiotics containing a monocyclic beta-lactam nucleus, which is structurally different from penicillin and cephalosporin core structures with another fused ring. This diagram shows biosynthesis of nocardicin A, a naturally occurring monobactam, via the pentapeptide formed by condensation of L-4-hydroxyphenylglycine (L-pHPG), L-arginine and L-serine. Other naturally occurring monobactams are also shown but the biosynthetic pathway is not yet fully characterized. Sulfazecin and other 3-aminomonobactamic acid derivatives are derived from serine or threonine, and tabtoxinine-beta-lactam is a phytotoxin. Aztreonam, a synthetic monobactam originally isolated as SQ 26,180 from Chromobacterium violaceum, is the first clinically used monobactam.

## Reactions
L-Aspartate => 4-Phospho-L-aspartate. ATP + L-Aspartate <=> ADP + 4-Phospho-L-aspartate (R00480, EC 2.7.2.4). Catalysed by aspartate kinase: CEW88_03340, CEW88_20780.
Sulfate => Adenylyl sulfate. ATP + Sulfate <=> Diphosphate + Adenylyl sulfate (R00529, EC 2.7.7.4). Catalysed by bifunctional enzyme CysN/CysC: CEW88_23520; sulfate adenylyltransferase subunit 2: CEW88_23515.
Pyruvate + L-Aspartate 4-semialdehyde => (2S,4S)-4-Hydroxy-2,3,4,5-tetrahydrodipicolinate. L-Aspartate 4-semialdehyde + Pyruvate <=> (2S,4S)-4-Hydroxy-2,3,4,5-tetrahydrodipicolinate + H2O (R10147, EC 4.3.3.7). Catalysed by 4-hydroxy-tetrahydrodipicolinate synthase: CEW88_13850, CEW88_19295, CEW88_21440, CEW88_24205.
(2S,4S)-4-Hydroxy-2,3,4,5-tetrahydrodipicolinate => 2,3,4,5-Tetrahydrodipicolinate. 2,3,4,5-Tetrahydrodipicolinate + NAD+ + H2O <=> (2S,4S)-4-Hydroxy-2,3,4,5-tetrahydrodipicolinate + NADH + H+ (R04198, EC 1.17.1.8). Catalysed by 4-hydroxy-tetrahydrodipicolinate reductase: CEW88_13910.
(2S,4S)-4-Hydroxy-2,3,4,5-tetrahydrodipicolinate => 2,3,4,5-Tetrahydrodipicolinate. 2,3,4,5-Tetrahydrodipicolinate + NADP+ + H2O <=> (2S,4S)-4-Hydroxy-2,3,4,5-tetrahydrodipicolinate + NADPH + H+ (R04199, EC 1.17.1.8). Catalysed by 4-hydroxy-tetrahydrodipicolinate reductase: CEW88_13910.

## Other genes on the map
CEW88_01750: aspartate-semialdehyde dehydrogenase [K00133; EC 1.2.1.11]
